Fatty acid biosynthesis in Trichoderma reesei QM6a

Class: Lipid metabolism. Proteins placed by automatic annotation (unreviewed entries).

Member: very-long-chain (3R)-3-hydroxyacyl-CoA dehydratase (EC 4.2.1.134). Genes: TRIREDRAFT_105055 (G0RDB1)
  a very-long-chain (3R)-3-hydroxyacyl-CoA = a very-long-chain (2E)-enoyl-CoA + H2O [RHEA:45812]
Member: very-long-chain 3-oxoacyl-CoA reductase (EC 1.1.1.330). Genes: TRIREDRAFT_123627 (G0RTP6)
  a very-long-chain (3R)-3-hydroxyacyl-CoA + NADP(+) = a very-long-chain 3-oxoacyl-CoA + NADPH + H(+) [RHEA:48680]
